UMP biosynthesis via salvage pathway in Penicillium camemberti FM 013

Class: Pyrimidine metabolism. Proteins placed by automatic annotation (unreviewed entries).

Sub-pathway: UMP from uridine
Step 1 of 1: uridine/cytidine kinase (EC 2.7.1.48). Genes: PCAMFM013_S027g000023 (A0A0G4PPQ2)
  uridine + ATP = UMP + ADP + H(+) [RHEA:16825]
  cytidine + ATP = CMP + ADP + H(+) [RHEA:24674]
